Alternate Carbon Metabolism in Xenorhabdus innexi HGB1681 deposited as PTA 6826 in the American Type Culture Collection
Subsystem of EMBL GEMs Xenorhabdus innexi HGB1681 deposited as PTA 6826 in the American Type Culture Collection, a genome-scale metabolic model of Xenorhabdus innexi HGB1681 deposited as PTA 6826 in the American Type Culture Collection. It holds 93 reactions and 82 genes.
The model file names no subsystems; reactions are grouped by the subsystem or pathway that their identifiers have in BiGG, VMH, KEGG or MetaCyc, so a group may be only a fragment of its pathway.

1. 2hh24dd hydratase
   H2O + 2-Hydroxyhepta-2-4-dienedioate → 2,4-Dihydroxyhept-2-enedioate  (cytosol)
   Genes: WP_086955834.1

2. 2,4-dihydroxyhept-2-ene-1,7-dioic acid aldolase, EC 4.1.2.52
   2,4-Dihydroxyhept-2-enedioate → Pyruvate + Succinic semialdehyde  (cytosol)
   Genes: WP_086955832.1

3. Methylisocitrate lyase, EC 4.1.3.30
   Methylisocitrate ⇌ Pyruvate + Succinate  (cytosol)
   Genes: WP_086956006.1 or WP_086956120.1

4. 3-hydroxycinnamate hydroxylase, EC 1.14.13.127
   3-hydroxycinnamic acid + H+ + NADH + O2 → 2,3-dihydroxicinnamic acid + H2O + NAD+  (cytosol)
   Genes: WP_086955292.1 or WP_086955735.1

5. 2,3-dihydroxycinnamate 1,2-dioxygenase, EC 1.13.11.16
   2,3-dihydroxicinnamic acid + O2 → H+ + 2-hydroxy-6-ketononatrienedioate  (cytosol)

6. 2-hydroxy-6-ketononotrienedioate hydrolase, EC 3.7.1.14
   H2O + 2-hydroxy-6-ketononatrienedioate → Fumarate + H+ + 2-Oxopent-4-enoate  (cytosol)
   Genes: WP_086954743.1

7. 2-oxopent-4-enoate hydratase, EC 4.2.1.80
   H2O + 2-Oxopent-4-enoate → 4-Hydroxy-2-oxopentanoate  (cytosol)
   Genes: WP_086955834.1

8. 4-hydroxy-2-oxopentanoate aldolase, EC 4.1.3.39
   4-Hydroxy-2-oxopentanoate → Acetaldehyde + Pyruvate  (cytosol)

9. Aldehyde dehydrogenase (acetaldehyde, NAD), EC 1.2.1.5
   Acetaldehyde + H2O + NAD+ → Acetate + 2 H+ + NADH  (cytosol)
   Genes: WP_086953101.1

10. Arabinose-5-phosphate isomerase, EC 5.3.1.13
   D-Ribulose 5-phosphate ⇌ D-Arabinose 5-phosphate  (cytosol)
   Genes: WP_086954493.1

11. Alpha-amylase (periplasm)
   1,4-alpha-D-glucan → Maltohexaose  (periplasm)

12. Arbutin 6-phosphate glucohydrolase, EC 3.2.1.86
   Arbutin 6-phosphate + H2O → D-Glucose 6-phosphate + Hydroquinone  (cytosol)
   Genes: WP_086954224.1

13. Phosphoglucomutase, EC 5.4.2.5
   D-Glucose 1-phosphate ⇌ D-Glucose 6-phosphate  (cytosol)
   Genes: WP_086953776.1

14. N-acetylmuramate 6-phosphate hydrolase, EC 4.2.1.126
   N-acetylmuramate 6-phosphate + H2O → N-Acetyl-D-glucosamine 6-phosphate + D-Lactate  (cytosol)
   Genes: WP_086954616.1

15. N-acetylglucosamine-6-phosphate deacetylase, EC 3.5.1.25
   N-Acetyl-D-glucosamine 6-phosphate + H2O → Acetate + D-Glucosamine 6-phosphate  (cytosol)
   Genes: WP_086956030.1

16. Glucosamine-6-phosphate deaminase, EC 3.5.99.6
   D-Glucosamine 6-phosphate + H2O → D-Fructose 6-phosphate + Ammonium  (cytosol)
   Genes: WP_086956029.1

17. Mannose-6-phosphate isomerase, EC 5.3.1.8
   D-Mannose 6-phosphate ⇌ D-Fructose 6-phosphate  (cytosol)
   Genes: WP_086953216.1

18. N-acetylmannosamine 6-phosphate epimerase, EC 5.1.3.9
   N-Acetyl-D-mannosamine 6-phosphate ⇌ N-Acetyl-D-glucosamine 6-phosphate  (cytosol)

19. Alcohol dehydrogenase (glycerol), EC 1.1.1.72
   D-Glyceraldehyde + H+ + NADH ⇌ Glycerol + NAD+  (cytosol)
   Genes: WP_086955883.1

20. Glycerol dehydrogenase, EC 1.1.1.6
   Glycerol + NAD+ → Dihydroxyacetone + H+ + NADH  (cytosol)
   Genes: WP_086954553.1

21. Glycerol kinase, EC 2.7.1.30
   ATP + Glycerol → ADP + Glycerol 3-phosphate + H+  (cytosol)
   Genes: WP_086954969.1

22. Glycerol-3-phosphate dehydrogenase (NADP), EC 1.1.1.94
   Glycerol 3-phosphate + NADP+ ⇌ Dihydroxyacetone phosphate + H+ + NADPH  (cytosol)
   Genes: WP_086954908.1

23. Tagatose-bisphosphate aldolase, EC 4.1.2.40
   D-Tagatose 1,6-biphosphate ⇌ Dihydroxyacetone phosphate + Glyceraldehyde 3-phosphate  (cytosol)

24. Glycerol-3-phosphatase, EC 3.1.3.21
   Glycerol 3-phosphate + H2O → Glycerol + Phosphate  (cytosol)
   Genes: WP_086956172.1

25. Aldehyde dehydrogenase (phenylacetaldehyde, NAD), EC 1.2.1.5
   H2O + NAD+ + Phenylacetaldehyde ⇌ 2 H+ + NADH + Phenylacetic acid  (cytosol)
   Genes: WP_086954367.1

26. Phenylacetate-CoA ligase, EC 6.2.1.30
   ATP + CoA + Phenylacetic acid → AMP + Phenylacetyl-CoA + Diphosphate  (cytosol)
   Genes: WP_086954760.1 or WP_086956539.1

27. Ring 1,2-phenylacetyl-CoA epoxidase (NADPH)
   H+ + NADPH + O2 + Phenylacetyl-CoA → H2O + NADP+ + Ring 1,2-epoxyphenylacetyl-CoA  (cytosol)
   Genes: WP_086954752.1 and WP_086954753.1 and WP_086954754.1 and WP_086954755.1 and WP_086956537.1

28. Ring 1,2-epoxyphenylacetyl-CoA isomerase (oxepin-CoA forming)
   Ring 1,2-epoxyphenylacetyl-CoA ⇌ 2-oxepin-2(3H)-ylideneacetyl-CoA  (cytosol)
   Genes: WP_086954757.1

29. Oxepin-CoA hydrolase/ 3-oxo-5,6-dehydrosuberyl-CoA semialdehyde dehydrogenase (NADP+)
   2-oxepin-2(3H)-ylideneacetyl-CoA + 2 H2O + NADP+ → 3-oxo-5,6-dehydrosuberyl-CoA + 2 H+ + NADPH  (cytosol)
   Genes: WP_086954751.1

30. 3-oxo-5,6-dehydrosuberyl-CoA thiolase, EC 2.3.1.223
   3-oxo-5,6-dehydrosuberyl-CoA + CoA → 2,3-dehydroadipyl-CoA + Acetyl-CoA  (cytosol)
   Genes: WP_086954757.1 and WP_086954759.1

31. 2,3-dehydroadipyl-CoA hydratase, EC 4.2.1.17
   2,3-dehydroadipyl-CoA + H2O ⇌ (3S)-3-Hydroxyadipyl-CoA  (cytosol)
   Genes: WP_086954156.1 or WP_086954756.1 or WP_086956127.1

32. 3-hydroxyadipyl-CoA dehydrogenase (NAD+), EC 1.1.1.35
   (3S)-3-Hydroxyadipyl-CoA + NAD+ ⇌ H+ + NADH + 3-Oxoadipyl-CoA  (cytosol)

33. Acetyl-CoA:acetoacetyl-CoA transferase, EC 2.8.3.8
   Acetoacetate + Acetyl-CoA → Acetoacetyl-CoA + Acetate  (cytosol)
   Genes: WP_086956287.1 and WP_086956288.1

34. Acetyl-CoA:butyrate-CoA transferase, EC 2.8.3.8
   Acetyl-CoA + Butyrate (n-C4:0) → Acetate + Butanoyl-CoA  (cytosol)
   Genes: WP_086956287.1 and WP_086956288.1

35. Fatty acid oxidation (Butanoyl-CoA )
   Butanoyl-CoA + FAD + H2O + NAD+ → Acetoacetyl-CoA + FADH2 + H+ + NADH  (cytosol)
   Genes: WP_086953955.1 and WP_086954156.1

36. Acetyl-CoA:hexanoate-CoA transferase, EC 2.8.3.8
   Acetyl-CoA + Hexanoate (n-C6:0) → Acetate + Hexanoyl-CoA (n-C6:0CoA)  (cytosol)
   Genes: WP_086956287.1 and WP_086956288.1

37. Aldehyde dehydrogenase (butanal, NAD)
   Butanal + H2O + NAD+ → Butyrate (n-C4:0) + 2 H+ + NADH  (cytosol)

38. L-fucose isomerase, EC 5.3.1.3
   D Arabinose ⇌ D-Ribulose  (cytosol)
   Genes: WP_086955352.1

39. 6-phospho-beta-glucosidase
   H2O + 6pgg c → D-Glucose 6-phosphate + D-Glucose  (cytosol)
   Genes: WP_086954224.1

40. 3,5-cyclic-nucleotide phosphodiesterase
   H2O + Cyclic diguanosine monophosphate → H+ + 5-Phosphoguanylyl(3->5)guanosine  (cytosol)
   Genes: WP_086953509.1 or WP_086954708.1 or WP_086955781.1 or WP_086956202.1 or WP_086956528.1

41. Cytidine hydrolase, EC 3.2.2.8
   Cytidine + H2O → Cytosine + D-Ribose  (cytosol)
   Genes: WP_086956506.1

42. Ribokinase, EC 2.7.1.15
   ATP + D-Ribose → ADP + H+ + Alpha-D-Ribose 5-phosphate  (cytosol)
   Genes: WP_086954817.1 or WP_086955954.1

43. Phosphopentomutase, EC 5.4.2, 5.4.2.2, 5.4.2.7
   Alpha-D-Ribose 1-phosphate ⇌ Alpha-D-Ribose 5-phosphate  (cytosol)
   Genes: WP_086954290.1

44. Diacetylchitobiose-6-phosphate hydrolase
   Diacetylchitobiose-6-phosphate + H2O → N-Acetyl-D-glucosamine + N-Acetyl-D-glucosamine 6-phosphate  (cytosol)

45. Deoxyribokinase, EC 2.7.1.15
   ATP + Deoxyribose → 2-Deoxy-D-ribose 5-phosphate + ADP + H+  (cytosol)
   Genes: WP_086955954.1

46. Deoxyribose-phosphate aldolase, EC 4.1.2.4
   2-Deoxy-D-ribose 5-phosphate → Acetaldehyde + Glyceraldehyde 3-phosphate  (cytosol)
   Genes: WP_086954292.1

47. Phosphopentomutase 2 (deoxyribose), EC 5.4.2.7
   2-Deoxy-D-ribose 1-phosphate ⇌ 2-Deoxy-D-ribose 5-phosphate  (cytosol)
   Genes: WP_086954290.1

48. D(-)-tartrate dehydratase, EC 4.2.1.81
   D-tartrate → H2O + Oxaloacetate  (cytosol)
   Genes: WP_086955334.1

49. 2-methylcitrate synthase, EC 2.3.3.5
   H2O + Oxaloacetate + Propanoyl-CoA → 2-Methylcitrate + CoA + H+  (cytosol)
   Genes: WP_086956005.1

50. 2-methylcitrate dehydratase, EC 4.2.1.79
   2-Methylcitrate → Cis-2-Methylaconitate + H2O  (cytosol)
   Genes: WP_086956607.1

51. 2-methylisocitrate dehydratase, EC 4.2.1.99
   Cis-2-Methylaconitate + H2O ⇌ Methylisocitrate  (cytosol)
   Genes: WP_086953237.1 or WP_086955920.1

52. Beta-fructofuranosidase, EC 3.2.1.26
   H2O + Sucrose 6-phosphate → D-Fructose + D-Glucose 6-phosphate  (cytosol)
   Genes: WP_086955959.1

53. Hexokinase (D-fructose:ATP), EC 2.7.1.4
   ATP + D-Fructose → ADP + D-Fructose 6-phosphate + H+  (cytosol)
   Genes: WP_086954217.1

54. Fructose-1-phosphate kinase, EC 2.7.1.56
   ATP + D-Fructose 1-phosphate → ADP + D-Fructose 1,6-bisphosphate + H+  (cytosol)
   Genes: WP_086953593.1

55. Glycerol-2-phosphate phosphatase, EC 3.1.3.19
   Glycerol 2-phosphate + H2O → Glycerol + Phosphate  (cytosol)
   Genes: WP_086956072.1

56. Glycerol 2-phosphate phosphatase (periplasmic), EC 3.1.3.19
   Glycerol 2-phosphate + H2O → Glycerol + Phosphate  (periplasm)
   Genes: WP_086953628.1

57. Galactokinase, EC 2.7.1.6
   ATP + D-Galactose ⇌ ADP + Alpha-D-Galactose 1-phosphate + H+  (cytosol)
   Genes: WP_086955517.1

58. UDPglucose--hexose-1-phosphate uridylyltransferase, EC 2.7.7.12
   Alpha-D-Galactose 1-phosphate + UDPglucose ⇌ D-Glucose 1-phosphate + UDPgalactose  (cytosol)
   Genes: WP_086956588.1

59. Maltodextrin phosphorylase (maltopentaose), EC 2.4.1.1
   Maltopentaose + Phosphate ⇌ D-Glucose 1-phosphate + Maltotetraose  (cytosol)

60. Maltodextrin phosphorylase (maltohexaose), EC 2.4.1.1
   Maltohexaose + Phosphate ⇌ D-Glucose 1-phosphate + Maltopentaose  (cytosol)

61. Amylomaltase (maltopentaose), EC 2.4.1.25
   Maltose + Maltopentaose → D-Glucose + Maltohexaose  (cytosol)

62. Maltodextrin glucosidase (maltohexaose), EC 3.2.1.20
   H2O + Maltohexaose → D-Glucose + Maltopentaose  (cytosol)

63. Maltodextrin glucosidase (maltotetraose)
   H2O + Maltotetraose → D-Glucose + Maltotriose  (cytosol)

64. Maltodextrin glucosidase (maltotriose), EC 3.2.1.20
   H2O + Maltotriose → D-Glucose + Maltose  (cytosol)

65. UDPglucose 4-epimerase, EC 5.1.3.2
   UDPglucose ⇌ UDPgalactose  (cytosol)
   Genes: WP_086955481.1 or WP_086955515.1

66. Aldose-1-epimerase, EC 5.1.3.3
   Beta D-Galactose → D-Galactose  (periplasm)

67. Galactitol-1-phosphate dehydrogenase, EC 1.1.1.251, 1.1.1.
   Galactitol 1-phosphate + NAD+ ⇌ H+ + NADH + D-Tagatose 6-phosphate  (cytosol)
   Genes: WP_086955220.1

68. Phosphofructokinase, EC 2.7.1.56
   ATP + D-Tagatose 6-phosphate → ADP + H+ + D-Tagatose 1,6-biphosphate  (cytosol)
   Genes: WP_086953593.1 or WP_086954962.1

69. Gluconokinase, EC 2.7.1.12
   ATP + D-Gluconate → 6-Phospho-D-gluconate + ADP + H+  (cytosol)
   Genes: WP_086955216.1

70. Hydroxypyruvate isomerase, EC 5.3.1.22
   Hydroxypyruvate ⇌ 2-Hydroxy-3-oxopropanoate  (cytosol)
   Genes: WP_086955373.1

71. Tartronate semialdehyde reductase, EC 1.1.1.60
   2-Hydroxy-3-oxopropanoate + H+ + NADH ⇌ (R)-Glycerate + NAD+  (cytosol)
   Genes: WP_086955371.1

72. Hydroxypyruvate reductase (NADH), EC 1.1.1.81
   H+ + Hydroxypyruvate + NADH → (R)-Glycerate + NAD+  (cytosol)
   Genes: WP_086953005.1 or WP_086954508.1

73. Hydroxypyruvate reductase (NADPH), EC 1.1.1.81
   H+ + Hydroxypyruvate + NADPH → (R)-Glycerate + NADP+  (cytosol)
   Genes: WP_086953005.1

74. Ketoinositol reductase
   Myo-Inositol + NADP+ ⇌ H+ + NADPH + 2-Inosose  (cytosol)
   Genes: WP_086955854.1 or WP_086955857.1

75. Lactaldehyde dehydrogenase, EC 1.2.1.22
   H2O + L-Lactaldehyde + NAD+ → 2 H+ + L-Lactate + NADH  (cytosol)
   Genes: WP_086953281.1 or WP_086955883.1

76. Lacaldehyde reductase (S-propane-1,2-diol forming), EC 1.1.1.77
   H+ + L-Lactaldehyde + NADH ⇌ (S)-Propane-1,2-diol + NAD+  (cytosol)
   Genes: WP_086953101.1

77. Malate decarboxylating oxidoreductase (decarboxylating), EC 1.1.1.83
   D-Malate + NAD+ → CO2 + NADH + Pyruvate  (cytosol)
   Genes: WP_086954842.1

78. 2-Oxobutanoate formate lyase, EC 2.3.1.54
   2-Oxobutanoate + CoA → Formate + Propanoyl-CoA  (cytosol)
   Genes: WP_086953648.1 and WP_086953649.1

79. Phosphate acetyltransferase, EC 2.3.1.8
   Phosphate + Propanoyl-CoA → CoA + Propanoyl phosphate  (cytosol)
   Genes: WP_086956169.1

80. Propionate kinase, EC 2.7.2.15
   ADP + Propanoyl phosphate ⇌ ATP + Propionate (n-C3:0)  (cytosol)

81. Acetate-CoA ligase (ADP-forming), EC 6.2.1.13
   ATP + CoA + Propionate (n-C3:0) → ADP + Phosphate + Propanoyl-CoA  (cytosol)
   Genes: WP_086954812.1 or WP_086956004.1

82. Phosphoglycolate phosphatase, EC 3.1.3.18
   2-Phosphoglycolate + H2O → Glycolate + Phosphate  (cytosol)
   Genes: WP_086954808.1

83. Ribose 5-phosphate phosphatase
   H2O + Alpha-D-Ribose 5-phosphate → Phosphate + D-Ribose  (periplasm)
   Genes: WP_086953628.1

84. Sucrose hydrolyzing enzyme, EC 3.2.1.48
   H2O + Sucrose → D-Fructose + D-Glucose  (cytosol)
   Genes: WP_086955959.1

85. Trehalose-6-phosphate hydrolase, EC 3.2.1.93
   H2O + Alpha,alpha'-Trehalose 6-phosphate → D-Glucose 6-phosphate + D-Glucose  (cytosol)
   Genes: WP_086954781.1

86. UDP-N-acetyl-D-galactosamine pyrophosphohydrolase (periplasm), EC 3.6.1.45
   H2O + UDP-N-acetyl-D-galactosamine → N-Acetyl-D-galactosamine 1-phosphate + 2 H+ + UMP  (periplasm)
   Genes: WP_086955431.1

87. UDP-N-acetyl-D-glucosamine pyrophosphohydrolase (periplasm), EC 3.6.1.45
   H2O + UDP-N-acetyl-D-glucosamine → N-Acetyl-D-glucosamine 1-phosphate + 2 H+ + UMP  (periplasm)
   Genes: WP_086955431.1

88. UDPgalactose pyrophosphohydrolase, EC 3.6.1.45
   H2O + UDPgalactose → Alpha-D-Galactose 1-phosphate + 2 H+ + UMP  (periplasm)
   Genes: WP_086955431.1

89. UDPglucose pyrophosphohydrolase, EC 3.6.1.9
   H2O + UDPglucose → D-Glucose 1-phosphate + 2 H+ + UMP  (periplasm)
   Genes: WP_086955431.1

90. UDP-D-glucuronate pyrophosphohydrolase (periplasm)
   H2O + UDP-D-glucuronate → D-Glucuronate 1-phosphate + 2 H+ + UMP  (periplasm)
   Genes: WP_086955431.1

91. Uridine hydrolase, EC 3.2.2.3
   H2O + Uridine → D-Ribose + Uracil  (cytosol)
   Genes: WP_086956506.1

92. Xylose isomerase, EC 5.3.1.5
   D-Xylose ⇌ D-Xylulose  (cytosol)

93. Xylulokinase, EC 2.7.1.17
   ATP + D-Xylulose → ADP + H+ + D-Xylulose 5-phosphate  (cytosol)
   Genes: WP_086954636.1

Genes: WP_086955834.1, WP_086955292.1, WP_086955735.1, WP_086954493.1, WP_086954224.1, WP_086956287.1, WP_086956288.1, WP_086954812.1, WP_086956004.1, WP_086954616.1, WP_086956030.1, WP_086955883.1, WP_086954367.1, WP_086953101.1, WP_086955352.1, WP_086953509.1, WP_086954708.1, WP_086955781.1, WP_086956202.1, WP_086956528.1, WP_086956506.1, WP_086954156.1, WP_086954756.1, WP_086956127.1, WP_086955832.1, WP_086955954.1, WP_086954292.1, WP_086955334.1, WP_086953955.1, WP_086955959.1, WP_086953593.1, WP_086956072.1, WP_086953628.1, WP_086954908.1, WP_086956172.1, WP_086956029.1, WP_086955517.1, WP_086955220.1, WP_086954553.1, WP_086954969.1, WP_086955216.1, WP_086954217.1, WP_086954743.1, WP_086955373.1, WP_086953005.1, WP_086954508.1, WP_086955854.1, WP_086955857.1, WP_086953281.1, WP_086954842.1, WP_086953216.1, WP_086956607.1, WP_086956006.1, WP_086956120.1, WP_086956005.1, WP_086953237.1, WP_086955920.1, WP_086953648.1, WP_086953649.1, WP_086954751.1, WP_086954757.1, WP_086954759.1, WP_086954752.1, WP_086954753.1, WP_086954754.1, WP_086954755.1, WP_086956537.1, WP_086954760.1, WP_086956539.1, WP_086954962.1, WP_086954808.1, WP_086953776.1, WP_086954290.1, WP_086956169.1, WP_086954817.1, WP_086954781.1, WP_086955371.1, WP_086955431.1, WP_086955481.1, WP_086955515.1, WP_086956588.1, WP_086954636.1